Methylglyoxal degradation in Bondarzewia mesenterica

Class: Secondary metabolite metabolism. Proteins placed by automatic annotation (unreviewed entries).

Sub-pathway: (R)-lactate from methylglyoxal
Step 2 of 2: hydroxyacylglutathione hydrolase (EC 3.1.2.6). Genes: EW146_g7851 (A0A4S4LKQ9)
  an S-(2-hydroxyacyl)glutathione + H2O = a 2-hydroxy carboxylate + glutathione + H(+) [RHEA:21864]

Not placed at a step:
Other members. Genes: EW146_g6262 (A0A4S4LP42)
